Alpha-ribazole biosynthesis in Ureibacillus thermosphaericus

Class: Nucleoside biosynthesis. Proteins placed by automatic annotation (unreviewed entries).

Sub-pathway: alpha-ribazole from 5,6-dimethylbenzimidazole
Step 1 of 2: nicotinate-nucleotide--dimethylbenzimidazole phosphoribosyltransferase (EC 2.4.2.21). Genes: cobT (HNR36_002730, A0A840PWR3)
  5,6-dimethylbenzimidazole + nicotinate beta-D-ribonucleotide = alpha-ribazole 5'-phosphate + nicotinate + H(+) [RHEA:11196]
